Organism: Chondrus crispus
Source: MapMan bin assignment (Mercator4 X4, Ensembl Plants 39)

Modification (2):
- CHC_T00004755001 (hypothetical protein)
- CHC_T00007865001 (hypothetical protein)

Ubiquitination (1):
CHC_T00002417001

MapMan bin: Protein degradation > N-end rule pathway of targeted proteolysis
Identifier: 19.3
Parent bin: Protein degradation
Child terms with annotated genes: Protein degradation > N-end rule pathway of targeted proteolysis > N-terminal modification (2); Protein degradation > N-end rule pathway of targeted proteolysis > N-recognin-mediated ubiquitination (1)
